A KEGG organism pathway
Organism: Alicyclobacillus cycloheptanicus (Prokaryotes > Bacteria > Bacilli > Alicyclobacillus)
Genes are placed on KEGG's reference pathway by orthology. The organism may not use every step.

Reactions:
* Acrylamide => Acrylic acid. Acrylic acid + Ammonia <=> Acrylamide + H2O (R05551, EC 3.5.1.4). Catalysed by amidase: JI721_08190.
* 2-Phenylacetamide => Phenylacetic acid. 2-Phenylacetamide + H2O <=> Phenylacetic acid + Ammonia (R02540, EC 3.5.1.4). Catalysed by amidase: JI721_08190.

Name of this pathway: Styrene degradation - Alicyclobacillus cycloheptanicus
KEGG pathway acyc00643
Class: Metabolism > Xenobiotics biodegradation and metabolism
